Organism: Marinomonas arctica. Proteins placed by automatic annotation (unreviewed entries).

Sub-pathway: D-alanine from L-alanine
Step 1 of 1: alanine racemase (EC 5.1.1.1). Genes: alr (IBG28_17200, A0A7H1J4G9)
  L-alanine = D-alanine [RHEA:20249]

Pathway: D-alanine biosynthesis (amino-acid biosynthesis) in Marinomonas arctica.
